Bostr.2902s0170 targets
Boechera stricta, PlantRegMap

Method: promoter scan with the factor's binding motif, no further support

Genes with the motif in their promoter (318):
Bostr.0124s0019, Bostr.0124s0020, Bostr.0124s0113, Bostr.0124s0124, Bostr.0556s0129, Bostr.0556s0195, Bostr.0556s0306, Bostr.0556s0317, Bostr.0556s0408, Bostr.0556s0470, Bostr.0556s0666, Bostr.0568s0025, Bostr.0568s0118, Bostr.0568s0131, Bostr.0568s0132, Bostr.0568s0189, Bostr.0568s0191, Bostr.0568s0435, Bostr.0597s0040, Bostr.0597s0100, Bostr.0697s0037, Bostr.0697s0069, Bostr.0697s0089, Bostr.0697s0145, Bostr.10040s0104,
Bostr.10040s0148, Bostr.10040s0258, Bostr.10040s0331, Bostr.10058s0014, Bostr.10064s0010, Bostr.10089s0035, Bostr.10199s0165, Bostr.10273s0027, Bostr.10273s0091, Bostr.10273s0193, Bostr.10273s0194, Bostr.10273s0370, Bostr.10273s0400, Bostr.10689s0018, Bostr.10689s0081, Bostr.10689s0105, Bostr.10689s0118, Bostr.11793s0025, Bostr.11793s0026, Bostr.11793s0029, Bostr.11793s0099, Bostr.12302s0114, Bostr.12645s0025, Bostr.12645s0034, Bostr.12659s0011,
Bostr.12659s0238, Bostr.12659s0303, Bostr.12659s0372, Bostr.13129s0225, Bostr.13129s0226, Bostr.13129s0436, Bostr.13158s0225, Bostr.13158s0226, Bostr.13158s0229, Bostr.13158s0345, Bostr.13175s0104, Bostr.13208s0027, Bostr.13404s0066, Bostr.13671s0290, Bostr.13671s0344, Bostr.13722s0001, Bostr.14018s0001, Bostr.14419s0063, Bostr.14547s0015, Bostr.1460s0013, Bostr.1460s0014, Bostr.1460s0104, Bostr.1460s0169, Bostr.1460s0171, Bostr.1460s0178,
Bostr.1460s0216, Bostr.15563s0001, Bostr.15654s0076, Bostr.15697s0031, Bostr.15697s0126, Bostr.15697s0262, Bostr.15697s0283, Bostr.15697s0284, Bostr.15697s0331, Bostr.15697s0466, Bostr.15774s0010, Bostr.15774s0037, Bostr.15774s0121, Bostr.15774s0265, Bostr.15774s0317, Bostr.16335s0020, Bostr.1774s0017, Bostr.1774s0035, Bostr.18002s0001, Bostr.18351s0032, Bostr.18351s0094, Bostr.18351s0139, Bostr.18351s0155, Bostr.18351s0185, Bostr.18351s0197,
Bostr.18351s0223, Bostr.18351s0293, Bostr.18351s0294, Bostr.18351s0295, Bostr.18351s0382, Bostr.18351s0402, Bostr.18351s0403, Bostr.18351s0428, Bostr.18473s0079, Bostr.18473s0111, Bostr.18473s0225, Bostr.18473s0235, Bostr.18473s0389, Bostr.18975s0001, Bostr.19424s0036, Bostr.19424s0068, Bostr.19424s0154, Bostr.19424s0274, Bostr.19424s0357, Bostr.19424s0367, Bostr.19424s0413, Bostr.19424s0415, Bostr.19424s0812, Bostr.19424s0819, Bostr.19424s0845,
Bostr.19424s0928, Bostr.19424s1043, Bostr.19427s0009, Bostr.19427s0028, Bostr.19427s0056, Bostr.20129s0041, Bostr.20129s0049, Bostr.20129s0114, Bostr.20129s0115, Bostr.20129s0128, Bostr.20129s0204, Bostr.20505s0042, Bostr.20505s0133, Bostr.20903s0032, Bostr.20903s0080, Bostr.21422s0001, Bostr.21738s0001, Bostr.21942s0016, Bostr.2199s0033, Bostr.22157s0055, Bostr.22157s0097, Bostr.22157s0127, Bostr.22157s0151, Bostr.22252s0027, Bostr.22252s0060,
Bostr.22252s0097, Bostr.22252s0236, Bostr.22252s0254, Bostr.22252s0285, Bostr.22252s0286, Bostr.22495s0006, Bostr.23794s0013, Bostr.23794s0020, Bostr.23794s0021, Bostr.23794s0086, Bostr.23794s0682, Bostr.23997s0019, Bostr.24340s0019, Bostr.24513s0079, Bostr.24513s0182, Bostr.25219s0024, Bostr.25219s0164, Bostr.25219s0165, Bostr.25219s0214, Bostr.25219s0278, Bostr.25219s0382, Bostr.25219s0416, Bostr.25463s0153, Bostr.25463s0154, Bostr.25463s0191,
Bostr.25463s0224, Bostr.25463s0378, Bostr.25542s0029, Bostr.25542s0052, Bostr.25542s0106, Bostr.25542s0141, Bostr.25542s0211, Bostr.2570s0021, Bostr.2570s0025, Bostr.2570s0059, Bostr.2570s0073, Bostr.2570s0306, Bostr.25993s0022, Bostr.25993s0023, Bostr.25993s0086, Bostr.25993s0216, Bostr.25993s0328, Bostr.2618s0013, Bostr.26326s0046, Bostr.26527s0113, Bostr.26527s0274, Bostr.26527s0288, Bostr.26527s0431, Bostr.26527s0464, Bostr.26675s0130,
Bostr.26675s0278, Bostr.26675s0396, Bostr.26675s0438, Bostr.26833s0002, Bostr.26833s0127, Bostr.26833s0199, Bostr.26833s0810, Bostr.26833s0884, Bostr.26833s0904, Bostr.26833s0930, Bostr.26833s0944, Bostr.26959s0011, Bostr.26959s0089, Bostr.26959s0218, Bostr.26959s0392, Bostr.26959s0408, Bostr.26959s0411, Bostr.26959s0412, Bostr.26959s0414, Bostr.26959s0437, Bostr.27895s0003, Bostr.27895s0005, Bostr.27895s0082, Bostr.27895s0127, Bostr.27991s0146,
Bostr.27991s0197, Bostr.28243s0010, Bostr.28243s0043, Bostr.28243s0055, Bostr.28625s0266, Bostr.28625s0280, Bostr.28794s0006, Bostr.2902s0067, Bostr.2902s0105, Bostr.2902s0112, Bostr.2902s0232, Bostr.29044s0031, Bostr.29044s0092, Bostr.29223s0030, Bostr.29223s0062, Bostr.29223s0077, Bostr.29223s0082, Bostr.29223s0095, Bostr.29223s0170, Bostr.29344s0005, Bostr.29514s0016, Bostr.2983s0013, Bostr.2983s0020, Bostr.2983s0090, Bostr.2983s0209,
Bostr.30057s0069, Bostr.30275s0143, Bostr.30275s0145, Bostr.30275s0449, Bostr.30275s0464, Bostr.3148s0020, Bostr.3148s0042, Bostr.3148s0067, Bostr.3148s0248, Bostr.3288s0033, Bostr.3288s0178, Bostr.3288s0179, Bostr.3359s0065, Bostr.3640s0014, Bostr.3640s0063, Bostr.3751s0012, Bostr.3751s0025, Bostr.3751s0026, Bostr.3751s0030, Bostr.3751s0043, Bostr.3877s0001, Bostr.3877s0025, Bostr.5325s0027, Bostr.5325s0084, Bostr.6192s0017,
Bostr.6251s0026, Bostr.6251s0104, Bostr.6251s0149, Bostr.6758s0026, Bostr.6758s0040, Bostr.6864s0187, Bostr.6864s0260, Bostr.7128s0290, Bostr.7128s0348, Bostr.7128s0434, Bostr.7128s0435, Bostr.7128s0472, Bostr.7128s0557, Bostr.7128s0600, Bostr.7200s0093, Bostr.7200s0170, Bostr.7305s0014, Bostr.7365s0060, Bostr.7867s0012, Bostr.7867s0013, Bostr.7867s0100, Bostr.7867s0168, Bostr.7867s0345, Bostr.7867s0456, Bostr.7867s0531,
Bostr.7867s0532, Bostr.7867s0668, Bostr.7867s0879, Bostr.7867s1073, Bostr.7867s1075, Bostr.7867s1273, Bostr.7867s1461, Bostr.7867s1490, Bostr.7867s1507, Bostr.7867s1515, Bostr.7867s1592, Bostr.8111s0008, Bostr.8705s0014, Bostr.9017s0008, Bostr.9345s0071, Bostr.9638s0009, Bostr.9638s0013, Bostr.9638s0110
